A KEGG organism pathway
Organism: Crassostrea virginica (eastern oyster) (Eukaryotes > Animals > other Protostomes > Mollusks)
Projected from a reference pathway through KEGG orthologs, so not all of it need apply to this organism.

## Interactions and regulation (reference wiring, genes placed by orthology)
Key: -> activation, -| inhibition, => induced expression, =| repressed expression, --- binding, -+- dissociation, ..> indirect effect, -/- lost interaction, ... state change.
111125223 [TGFBR1] phosphorylates 111112841 [SMAD3]/111112940 [SMAD3]
the complex of 111104190 [SH3KBP1] + 111128573 [SH3GL]/111125099 [SH3GLB1] + 111127555 [CBL] --- 111127498 [EGFR]/111123772 [FGFR3]/111125084 [FGFR3]
the complex of 111118830 [EPN]/111119514 [EPN] + 111119177 [EPS15] --- 111127498 [EGFR]/111123772 [FGFR3]/111125084 [FGFR3]
111127555 [CBL] group (111127555 [CBL], 111129312 [NEDD4], 111104196 [MDM2], 111105462 [MDM2], 111121029 [TRAF6], 111121030 [TRAF6], 111125978 [RNF41], 111118909 [SMURF], 111135190 [WWP1]) ubiquitinates 111127498 [EGFR]/111123772 [FGFR3]/111125084 [FGFR3]
111119072 [SRC]/111119084 [SRC] phosphorylates 111106911 [CAV1] group (111106911 [CAV1], 111106912 [CAV1], 111108344 [CAV1], 111109636 [CAV1], 111110117 [CAV1], 111114659 [CAV1], 111114660 [CAV1], 111114774 [CAV1], 111115162 [CAV1], 111104576 [CAV3], 111109850 [CAV3], 111110459 [CAV3], 111110460 [CAV3], 111110461 [CAV3], 111110462 [CAV3], 111110463 [CAV3], 111110759 [CAV3], 111110760 [CAV3], 111110761 [CAV3], 111110762 [CAV3], 111115448 [CAV3], 111131408 [CAV3], 111131429 [CAV3], 111131471 [CAV3])
111129503 [VPS45]/111131004 [VPS45] --- 111107174 [RBSN]
111107174 [RBSN] --- 111131029 [EHD1]
111120783 [CHMP5] --- 111111648 [VPS4]/111135601 [VPS4]
111111648 [VPS4]/111135601 [VPS4] --- 111105460 [VTA1]
111132818 [CHMP7] --- 111138197 [CHMP4A_B]
111138197 [CHMP4A_B] --- 111135084 [PDCD6IP]
111103354 [CHMP1] group (111103354 [CHMP1], 111103630 [CHMP1], 111130368 [CHMP1], 111136878 [CHMP1]) --- the complex of 111111648 [VPS4]/111135601 [VPS4] + 111105460 [VTA1]; 111102907 [CHMP2A] group (111102907 [CHMP2A], 111104852 [CHMP2A], 111099617 [CHMP2B], 111099900 [CHMP2B])
111120869 [HGS]/111121127 [HGS] --- 111133388 [STAM]
111121893 [FAM125]/111127032 [FAM125] --- 111135084 [PDCD6IP]

## Genes
111134171: ADP-ribosylation factor 6 [K07941]
111134929: ADP-ribosylation factor 6 [K07941]
111113173: phosphatidylinositol 4-phosphate 5-kinase type-1 gamma-like isoform X1 [K00889; EC 2.7.1.68]
111124952: phosphatidylinositol 4-phosphate 5-kinase-like protein 1 [K13712; EC 2.7.1.68]
111124953: phosphatidylinositol 4-phosphate 5-kinase-like protein 1 [K13712; EC 2.7.1.68]
111103356: phospholipase D1-like isoform X1 [K01115; EC 3.1.4.4]
111125956: dynamin-1-like isoform X1 [K01528; EC 3.6.5.5]
111115748: clathrin light chain B-like isoform X1 [K04644]
111135567: clathrin light chain B-like isoform X1 [K04644]
111137900: clathrin heavy chain 1 isoform X1 [K04646]
111134129: AP-2 complex subunit alpha-2-like [K11824]
111136866: AP-2 complex subunit alpha-2-like [K11824]
111136896: AP-2 complex subunit mu [K11826]
111127928: LOW QUALITY PROTEIN: AP-2 complex subunit sigma-like [K11827]
111125223: TGF-beta receptor type-1-like [K04674; EC 2.7.11.30]
111118964: zinc finger FYVE domain-containing protein 16-like isoform X1 [K04679]
111112841: mothers against decapentaplegic homolog 3-like isoform X1 [K23605]
111112940: mothers against decapentaplegic homolog 3-like isoform X1 [K23605]
111136674: transferrin receptor protein 1-like [K06503]
111127498: epidermal growth factor receptor-like isoform X1 [K04361; EC 2.7.10.1]
111123772: LOW QUALITY PROTEIN: fibroblast growth factor receptor 4-like [K05094; EC 2.7.10.1]
111125084: fibroblast growth factor receptor 3-like isoform X1 [K05094; EC 2.7.10.1]
111127555: LOW QUALITY PROTEIN: E3 ubiquitin-protein ligase CBL-like [K04707; EC 2.3.2.27]
111104190: SH3 domain-containing kinase-binding protein 1-like isoform X1 [K12470]
111128573: endophilin-A3-like isoform X1 [K11247]
111125099: LOW QUALITY PROTEIN: endophilin-B1-like [K11248]
111128868: myc box-dependent-interacting protein 1-like [K12562]
111137004: bridging integrator 2-like [K12562]
111118830: epsin-2-like isoform X1 [K12471]
111119514: epsin-2-like isoform X1 [K12471]
111119177: uncharacterized protein LOC111119177 [K12472]
111125352: LOW QUALITY PROTEIN: spartin-like [K19366]
111129312: E3 ubiquitin-protein ligase NEDD4-like isoform X1 [K10591; EC 2.3.2.26]
111104196: E3 ubiquitin-protein ligase Mdm2-like isoform X1 [K06643; EC 2.3.2.27]
111105462: E3 ubiquitin-protein ligase Mdm2-like isoform X1 [K06643; EC 2.3.2.27]
111121029: TNF receptor-associated factor 6-like isoform X1 [K03175; EC 2.3.2.27]
111121030: TNF receptor-associated factor 6-like isoform X1 [K03175; EC 2.3.2.27]
111125978: E3 ubiquitin-protein ligase NRDP1-like isoform X1 [K11981; EC 2.3.2.27]
111118909: LOW QUALITY PROTEIN: E3 ubiquitin-protein ligase SMURF2-like [K04678; EC 2.3.2.26]
111135190: E3 ubiquitin-protein ligase Su(dx)-like isoform X1 [K05633; EC 2.3.2.26]
111104118: low density lipoprotein receptor adapter protein 1-B-like [K12474]
111104479: low density lipoprotein receptor adapter protein 1-B-like [K12474]
111134242: beta-adrenergic receptor kinase 2-like isoform X1 [K00910; EC 2.7.11.15]
111135594: G protein-coupled receptor kinase 5-like [K08291; EC 2.7.11.16]
111134676: beta-arrestin-1-like isoform X1 [K04439]
111135677: beta-arrestin-1-like isoform X1 [K04439]
111107966: neural Wiskott-Aldrich syndrome protein-like [K23612]
111109791: neural Wiskott-Aldrich syndrome protein-like [K23612]
111130397: actin-related protein 2-A [K17260]
111114768: actin-related protein 3 isoform X1 [K18584]
111127652: actin-related protein 3 isoform X1 [K18584]
111117972: LOW QUALITY PROTEIN: actin-related protein 2/3 complex subunit 1A-like [K05757]
111115569: actin-related protein 2/3 complex subunit 2-like isoform X1 [K05758]
111135203: actin-related protein 2/3 complex subunit 3-like [K05756]
111135421: actin-related protein 2/3 complex subunit 3-like [K05756]
111106223: actin-related protein 2/3 complex subunit 4-like isoform X1 [K05755]
111125712: actin-related protein 2/3 complex subunit 5-like [K05754]
111108170: major heat shock 70 kDa protein Ba-like [K03283]
111108251: heat shock protein 70 B2-like [K03283]
111119512: heat shock protein 70 B2-like [K03283]
111119513: heat shock protein 70 B2-like [K03283]
111121333: heat shock protein 68-like [K03283]
111121335: LOW QUALITY PROTEIN: heat shock protein 70 B2-like [K03283]
111127289: heat shock cognate 71 kDa protein [K03283]
111109622: LOW QUALITY PROTEIN: WASH complex subunit 4-like [K18465]
111120971: WASH complex subunit 5-like [K18464]
111134794: WASH complex subunit 2C-like isoform X1 [K18462]
111105923: WASH complex subunit 1-like [K18461]
111110660: WASH complex subunit 1-like [K18461]
111104028: WASH complex subunit 3-like [K18463]
111107357: F-actin-capping protein subunit alpha-1-like isoform X1 [K10364]
111107358: LOW QUALITY PROTEIN: F-actin-capping protein subunit alpha-1-like [K10364]
111134329: F-actin-capping protein subunit beta-like [K10365]
111134954: vacuolar protein sorting-associated protein 29 [K18467]
111136830: vacuolar protein sorting-associated protein 26B-like [K18466]
111137595: vacuolar protein sorting-associated protein 26B-like isoform X1 [K18466]
111137106: vacuolar protein sorting-associated protein 35-like [K18468]
111137779: vacuolar protein sorting-associated protein 35-like [K18468]
111101256: sorting nexin-3-like isoform X1 [K17918]
111102467: ubiquitin carboxyl-terminal hydrolase 8-like [K11839; EC 3.4.19.12]
111102541: ubiquitin carboxyl-terminal hydrolase 25-like isoform X1 [K11839; EC 3.4.19.12]
111112700: ubiquitin carboxyl-terminal hydrolase 8-like isoform X1 [K11839; EC 3.4.19.12]
111121253: STAM-binding protein-like [K11866; EC 3.4.19.12]
111121437: STAM-binding protein-like [K11866; EC 3.4.19.12]
111109768: ras-related protein rab7 [K07897; EC 3.6.5.2]
111109862: ras-related protein rab7 [K07897; EC 3.6.5.2]
111120869: hepatocyte growth factor-regulated tyrosine kinase substrate-like [K12182]
111121127: hepatocyte growth factor-regulated tyrosine kinase substrate-like [K12182]
111133388: signal transducing adapter molecule 2-like [K04705]
111099630: tumor susceptibility gene 101 protein-like [K12183]
111099725: tumor susceptibility gene 101 protein-like [K12183]
111100012: tumor susceptibility gene 101 protein-like [K12183]
111100430: tumor susceptibility gene 101 protein-like [K12183]
111121893: multivesicular body subunit 12B-like isoform X1 [K12186]
111127032: multivesicular body subunit 12B-like isoform X1 [K12186]
111120903: vacuolar protein sorting-associated protein 28 homolog isoform X1 [K12184]
111125974: vacuolar protein sorting-associated protein 37A-like [K12185]
111133356: vacuolar protein sorting-associated protein 37B-like [K12185]
111112119: vacuolar-sorting protein SNF8-like [K12188]
111112122: vacuolar-sorting protein SNF8-like [K12188]
111125553: LOW QUALITY PROTEIN: vacuolar protein-sorting-associated protein 36-like [K12190]
111125785: LOW QUALITY PROTEIN: vacuolar protein-sorting-associated protein 36-like [K12190]
111123133: vacuolar protein-sorting-associated protein 25-like [K12189]
111117660: charged multivesicular body protein 6-B-like [K12195]
111138197: charged multivesicular body protein 4b-like [K12194]
111102251: charged multivesicular body protein 3-like [K12193]
111102907: charged multivesicular body protein 2a-like [K12191]
111104852: charged multivesicular body protein 2a-like [K12191]
111099617: charged multivesicular body protein 2b-like [K12192]
111099900: charged multivesicular body protein 2b-like [K12192]
111132818: charged multivesicular body protein 7-like [K15053]
111111648: vacuolar protein sorting-associated protein 4-like isoform X1 [K12196]
111135601: vacuolar protein sorting-associated protein 4-like [K12196]
111105460: vacuolar protein sorting-associated protein VTA1 homolog [K12199]
111103354: charged multivesicular body protein 1b-like [K12197]
111103630: charged multivesicular body protein 1b-like [K12197]
111130368: charged multivesicular body protein 1a-like [K12197]
111136878: charged multivesicular body protein 1a-like [K12197]
111120783: charged multivesicular body protein 5-like [K12198]
111105529: LOW QUALITY PROTEIN: IST1 homolog [K19476]
111135084: programmed cell death 6-interacting protein-like isoform X1 [K12200]
111100622: cation-independent mannose-6-phosphate receptor-like [K06564]
111100629: cation-independent mannose-6-phosphate receptor-like [K06564]
111131214: LOW QUALITY PROTEIN: sorting nexin-2-like [K17917]
111122995: sorting nexin-5-like [K17920]
111130157: sorting nexin-6-like isoform X1 [K17920]
111119072: tyrosine-protein kinase SRK2-like isoform X1 [K05704; EC 2.7.10.2]
111119084: tyrosine-protein kinase SRK2-like isoform X1 [K05704; EC 2.7.10.2]
111106049: ras-like GTP-binding protein RHO [K04513]
111134629: ras-like GTP-binding protein RHO [K04513]
111135719: ras-like GTP-binding protein rhoA [K04513]
111106911: caveolin-1-like [K06278]
111106912: caveolin-1-like [K06278]
111108344: caveolin-3-like [K06278]
111109636: caveolin-3-like [K06278]
111110117: caveolin-1-like [K06278]
111114659: caveolin-1-like [K06278]
111114660: caveolin-1-like [K06278]
111114774: caveolin-1-like [K06278]
111115162: caveolin-3-like [K06278]
111104576: caveolin-3-like [K12959]
111109850: caveolin-1-like [K12959]
111110459: caveolin-3-like [K12959]
111110460: caveolin-1-like [K12959]
111110461: caveolin-1-like [K12959]
111110462: caveolin-1-like [K12959]
111110463: caveolin-1-like [K12959]
111110759: caveolin-1-like [K12959]
111110760: caveolin-1-like [K12959]
111110761: caveolin-1-like [K12959]
111110762: caveolin-1-like [K12959]
111115448: caveolin-1-like [K12959]
111131408: caveolin-1-like [K12959]
111131429: caveolin-1-like [K12959]
111131471: caveolin-1-like [K12959]
111108357: early endosome antigen 1-like isoform X1 [K12478]
111125144: ras-related protein Rab-5B-like [K07888]
111133563: rab GTPase-binding effector protein 1-like isoform X1 [K12480]
111134821: rab GTPase-binding effector protein 1-like isoform X1 [K12480]
111107174: rabenosyn-5-like [K12481]
111122220: RUN and FYVE domain-containing protein 2-like isoform X1 [K12482]
111131029: EH domain-containing protein 3-like [K12483]
111129503: vacuolar protein sorting-associated protein 45-like [K12479]
111131004: vacuolar protein sorting-associated protein 45-like [K12479]
111112925: sorting nexin-4-like [K17919]
111133237: LOW QUALITY PROTEIN: ras-related protein Rab-22A-like [K07891]
111118549: ras-related protein Rab-10-like [K07903]
111119369: ras-related protein Rab-10-like [K07903]
111113034: ras-related protein Rab-8A-like isoform X1 [K07901]
111115065: ras-related protein Rab-8A-like isoform X1 [K07901]
111135311: ras-related protein Rab-35-like [K07876]
111116971: ras-related protein Rab-11A [K07904]
111110870: ras-related protein Rab-11B-like isoform X1 [K07905]
111112863: ras-related protein Rab-11B-like [K07905]
111112961: ras-related protein Rab-11B-like [K07905]
111099735: protrudin-like [K19368]
111112439: kinesin heavy chain-like [K10396; EC 5.6.1.3]
111120184: rab11 family-interacting protein 4B-like [K12485]
111120513: rab11 family-interacting protein 4-like isoform X1 [K12485]
111115795: partitioning defective 3 homolog isoform X1 [K04237]
111134328: protein kinase C iota type-like isoform X1 [K06069; EC 2.7.11.13]
111127933: cell division control protein 42 homolog [K04393]
111128590: cell division control protein 42 homolog [K04393]
111128594: cell division control protein 42 homolog [K04393]
111130934: cdc42 homolog [K04393]
111131081: cdc42 homolog [K04393]
111131657: cell division control protein 42-like [K04393]
111134146: cdc42 homolog [K04393]
111120517: stromal membrane-associated protein 1-like isoform X1 [K12486]
111134599: ARF GTPase-activating protein GIT2-like isoform X1 [K12487]
111124036: arf-GAP with SH3 domain, ANK repeat and PH domain-containing protein 2-like isoform X1 [K12488]
111135176: arf-GAP with coiled-coil, ANK repeat and PH domain-containing protein 2-like isoform X1 [K12489]
111123210: LOW QUALITY PROTEIN: arf-GAP with Rho-GAP domain, ANK repeat and PH domain-containing protein 1-like [K18440]
111104835: arf-GAP with GTPase, ANK repeat and PH domain-containing protein 3-like isoform X1 [K12491]
111120602: LOW QUALITY PROTEIN: ADP-ribosylation factor GTPase-activating protein 1-like [K12492]
111101148: ADP-ribosylation factor GTPase-activating protein 2-like isoform X1 [K12493]
111101822: ADP-ribosylation factor GTPase-activating protein 2-like isoform X1 [K12493]
111121717: PH and SEC7 domain-containing protein 1-like isoform X1 [K12494]
111121718: PH and SEC7 domain-containing protein 1-like isoform X1 [K12494]
111108124: IQ motif and SEC7 domain-containing protein 1-like isoform X1 [K12495]
111120603: LOW QUALITY PROTEIN: cytohesin-1-like [K18441]
111120187: LOW QUALITY PROTEIN: brefeldin A-inhibited guanine nucleotide-exchange protein 1-like [K18442]
111119457: LOW QUALITY PROTEIN: Golgi-specific brefeldin A-resistance guanine nucleotide exchange factor 1-like [K18443]
111112319: ADP-ribosylation factor 2 [K07937]
111118205: ADP-ribosylation factor 1-like isoform X1 [K07937]
111118264: ADP-ribosylation factor-like [K07937]
111119543: ADP-ribosylation factor-like [K07937]
111119544: ADP-ribosylation factor-like [K07937]
111119545: ADP-ribosylation factor-like [K07937]
111119546: ADP-ribosylation factor-like isoform X1 [K07937]
111119547: ADP-ribosylation factor-like isoform X1 [K07937]
111121218: ADP-ribosylation factor-like [K07937]
111121833: ADP-ribosylation factor 5-like [K07937]
111114834: ADP-ribosylation factor-like isoform X1 [K07939]

Name of this pathway: Endocytosis - Crassostrea virginica (eastern oyster)
KEGG pathway cvn04144
Class: Cellular Processes > Transport and catabolism

Endocytosis is a mechanism for cells to remove ligands, nutrients, and plasma membrane (PM) proteins, and lipids from the cell surface, bringing them into the cell interior. Transmembrane proteins entering through clathrin-dependent endocytosis (CDE) have sequences in their cytoplasmic domains that bind to the APs (adaptor-related protein complexes) and enable their rapid removal from the PM. In addition to APs and clathrin, there are numerous accessory proteins including dynamin. Depending on the various proteins that enter the endosome membrane, these cargoes are sorted to distinct destinations. Some cargoes, such as nutrient receptors, are recycled back to the PM. Ubiquitylated membrane proteins, such as activated growth-factor receptors, are sorted into intraluminal vesicles and eventually end up in the lysosome lumen via multivesicular endosomes (MVEs). There are distinct mechanisms of clathrin-independent endocytosis (CIE) depending upon the cargo and the cell type.
